A KEGG organism pathway
Organism: Candidatus Planktophila limnetica (Prokaryotes > Bacteria > Actinomycetota > Planktophila)
Genes are placed on KEGG's reference pathway by orthology. The organism may not use every step.

Reaction sequence 1
(1) L-Glutamate => N-Acetyl-L-glutamate. Acetyl-CoA + L-Glutamate <=> CoA + N-Acetyl-L-glutamate (R00259, EC 2.3.1.1). Catalysed by amino-acid N-acetyltransferase: PHILAsVB114_06475; glutamate N-acetyltransferase / amino-acid N-acetyltransferase: PHILAsVB114_03710.
(2) N-Acetyl-L-glutamate => N-Acetyl-L-glutamate 5-phosphate. ATP + N-Acetyl-L-glutamate <=> ADP + N-Acetyl-L-glutamate 5-phosphate (R02649, EC 2.7.2.8). Catalysed by acetylglutamate kinase: PHILAsVB114_03705.
(3) N-Acetyl-L-glutamate 5-phosphate => N-Acetyl-L-glutamate 5-semialdehyde. N-Acetyl-L-glutamate 5-semialdehyde + Orthophosphate + NADP+ <=> N-Acetyl-L-glutamate 5-phosphate + NADPH + H+ (R03443, EC 1.2.1.38). Catalysed by N-acetyl-gamma-glutamyl-phosphate reductase: PHILAsVB114_03715.
(4) N-Acetyl-L-glutamate 5-semialdehyde => N-Acetylornithine. N-Acetylornithine + 2-Oxoglutarate <=> N-Acetyl-L-glutamate 5-semialdehyde + L-Glutamate (R02283, EC 2.6.1.11). Catalysed by acetylornithine/N-succinyldiaminopimelate aminotransferase: PHILAsVB114_03700.
(5) N-Acetylornithine <=> L-Ornithine. N-Acetylornithine + L-Glutamate <=> L-Ornithine + N-Acetyl-L-glutamate (R02282, EC 2.3.1.35). Catalysed by glutamate N-acetyltransferase / amino-acid N-acetyltransferase: PHILAsVB114_03710.

Reaction sequence 2
(1) Carbamoyl phosphate + L-Ornithine => L-Citrulline. Carbamoyl phosphate + L-Ornithine <=> Orthophosphate + L-Citrulline (R01398, EC 2.1.3.3). Catalysed by ornithine carbamoyltransferase: PHILAsVB114_05950.
(2) L-Citrulline + L-Aspartate => N-(L-Arginino)succinate. ATP + L-Citrulline + L-Aspartate <=> AMP + Diphosphate + N-(L-Arginino)succinate (R01954, EC 6.3.4.5). Catalysed by argininosuccinate synthase: PHILAsVB114_01980.
(3) N-(L-Arginino)succinate => L-Arginine + Fumarate. N-(L-Arginino)succinate <=> Fumarate + L-Arginine (R01086, EC 4.3.2.1). Catalysed by argininosuccinate lyase: PHILAsVB114_03690.

Reaction sequence 3 (genes listed for only part of it)
(1) Ammonia => L-Glutamine. ATP + L-Glutamate + Ammonia <=> ADP + Orthophosphate + L-Glutamine (R00253, EC 6.3.1.2). Catalysed by glutamine synthetase: PHILAsVB114_02690, PHILAsVB114_02910, PHILAsVB114_05420.
(2) L-Glutamine => Carbamoyl phosphate. 2 ATP + L-Glutamine + HCO3- + H2O <=> 2 ADP + Orthophosphate + L-Glutamate + Carbamoyl phosphate (R00575, EC 6.3.5.5). Catalysed by carbamoyl-phosphate synthase large subunit: PHILAsVB114_03305; carbamoyl-phosphate synthase small subunit: PHILAsVB114_03300.
(3) Carbamoyl phosphate => L-Citrulline. Reaction R01398 (PHILAsVB114_05950), as in step 1 of reaction sequence 2.
(4) L-Citrulline => N-(L-Arginino)succinate. Reaction R01954 (PHILAsVB114_01980), as in step 2 of reaction sequence 2.
(5) N-(L-Arginino)succinate => L-Arginine. Reaction R01086 (PHILAsVB114_03690), as in step 3 of reaction sequence 2.
(6) L-Arginine => CO2 + Ammonia. Reaction R13308. No gene is listed for this step.

Further reactions
- L-Glutamate <=> Ammonia. L-Glutamate + NAD+ + H2O <=> 2-Oxoglutarate + Ammonia + NADH + H+ (R00243, EC 1.4.1.3). Catalysed by glutamate dehydrogenase (NAD(P)+): PHILAsVB114_00240.
- L-Glutamate <=> Ammonia. L-Glutamate + NADP+ + H2O <=> 2-Oxoglutarate + Ammonia + NADPH + H+ (R00248, EC 1.4.1.3). Catalysed by glutamate dehydrogenase (NAD(P)+): PHILAsVB114_00240.
- L-Glutamine => Ammonia. L-Glutamine + H2O <=> L-Glutamate + Ammonia (R00256, EC 3.5.1.2, 6.3.5.5). Catalysed by carbamoyl-phosphate synthase large subunit: PHILAsVB114_03305; carbamoyl-phosphate synthase small subunit: PHILAsVB114_03300; phosphoribosylformylglycinamidine synthase subunit PurQ / glutaminase: PHILAsVB114_00430.
- 2-Oxoglutarate => L-Glutamate. L-Aspartate + 2-Oxoglutarate <=> Oxaloacetate + L-Glutamate (R00355, EC 2.6.1.1). Catalysed by aspartate aminotransferase: PHILAsVB114_01130.

Name of this pathway: Arginine biosynthesis - Candidatus Planktophila limnetica
KEGG pathway plim00220
Class: Metabolism > Amino acid metabolism

Modules complete in this genome
- Ornithine biosynthesis, glutamate => ornithine (M00028)
- Arginine biosynthesis, ornithine => arginine (M00844)
